Organism: Lolium perenne
Source: MapMan bin assignment (PLAZA 5.0)

Genes assigned to this bin (2):
- V3.Lp_chr4_0G25712
- V3.Lp_chr1_0G10210

MapMan bin: Photosynthesis > photophosphorylation > photosystem II > assembly > assembly factor (PAM68)
Identifier: 1.1.1.3.14
Parent bin: Photosynthesis > photophosphorylation > photosystem II > assembly
